MapMan bin: Solute transport > primary active transport > P-type ATPase superfamily > P4 family > phospholipid flippase complex
Species: Avicennia marina
Database: MapMan bin assignment (PLAZA 5.0)
Identifier: 24.1.2.4.1
Parent bin: Solute transport > primary active transport > P-type ATPase superfamily > P4 family
Child terms with annotated genes: Solute transport > primary active transport > P-type ATPase superfamily > P4 family > phospholipid flippase complex > P4-type ATPase component ALA (14); Solute transport > primary active transport > P-type ATPase superfamily > P4 family > phospholipid flippase complex > regulatory component ALIS (4)

Solute transport > primary active transport > P-type ATPase superfamily > P4 family > phospholipid flippase complex > P4-type ATPase component ALA (14):
MSTRG.11678, MSTRG.13393, MSTRG.13491, MSTRG.18937, MSTRG.20475, MSTRG.22570, MSTRG.2276, MSTRG.2368, MSTRG.24022, MSTRG.25929, MSTRG.4776, MSTRG.5087, MSTRG.5491, MSTRG.805

Solute transport > primary active transport > P-type ATPase superfamily > P4 family > phospholipid flippase complex > regulatory component ALIS (4):
- MSTRG.7091
- MSTRG.27192
- MSTRG.14789
- MSTRG.16088
